N(7)-methylguanine-tRNA biosynthesis in Kolteria novifilia

Class: tRNA modification. Proteins placed by automatic annotation (unreviewed entries).

Member: tRNA (guanine(46)-N(7))-methyltransferase (EC 2.1.1.33). Genes: trmB (Pan216_36020, A0A518B6Z3)
  guanosine(46) in tRNA + S-adenosyl-L-methionine = N(7)-methylguanosine(46) in tRNA + S-adenosyl-L-homocysteine [RHEA:42708]
